Ether lipid metabolism in Cryptococcus neoformans
Subsystem of Cryptococcus neoformans var. grubii H99 (sysyboom/iCNG99), a genome-scale metabolic model of Cryptococcus neoformans. It holds 12 reactions and 10 genes.

- O-1-Alk-1-enyl-2-acyl-sn-glycero-3-phosphoethanolamine + H2O + H+ → Ethanolamine + 2-Acyl-1-(1-alkenyl)-sn-glycero-3-phosphate in the cytoplasm. rxn07262 (EC 3.1.4.4), encoded by CNAG_06812 or CNAG_02407. homology;annotation
- CDP-choline + 1-Alkyl-2-acetyl-sn-glycerol → CMP + 2-Acetyl-1-alkyl-sn-glycero-3-phosphocholine in the cytoplasm. CDP-choline:1-alkyl-2-acetylglycerol cholinephosphotransferase (EC 2.7.8.2), encoded by CNAG_06543.
- H2O + 2-Acetyl-1-alkyl-sn-glycero-3-phosphocholine → H+ + Acetate + 1-Organyl-2-lyso-sn-glycero-3-phosphocholine in the cytoplasm. 1-Alkyl-2-acetyl-sn-glycero-3-phosphocholine acetohydrolase (EC 3.1.1.47), encoded by CNAG_03493 or CNAG_07440. homology;annotation
- Acetyl-CoA + 1-Organyl-2-lyso-sn-glycero-3-phosphocholine → CoA + 2-Acetyl-1-alkyl-sn-glycero-3-phosphocholine in the cytoplasm. Acetyl-CoA:1-alkyl-sn-glycero-3-phosphocholine 2-O-acetyltransferase (EC 2.3.1.67), encoded by CNAG_00365. homology;annotation
- O-1-Alk-1-enyl-2-acyl-sn-glycero-3-phosphoethanolamine + H+ + CMP ⇌ CDP-ethanolamine + 1-Alkenyl-2-acylglycerol in the cytoplasm. rxn07261 (EC 2.7.8.1), encoded by CNAG_06543. homology;annotation
- CDP-ethanolamine + 1-Alkyl-2-acylglycerol → H+ + CMP + 1-Alkyl-2-acylglycerophosphoethanolamine in the cytoplasm. CDPethanolamine:1-alkyl-2-acylglycerol ethanolaminephosphotransferase (EC 2.7.8.1), encoded by CNAG_06543. homology;annotation
- CDP-choline + 1-Alkyl-2-acylglycerol → CMP + 1-Radyl-2-acyl-sn-glycero-3-phosphocholine in the cytoplasm. rxn07266 (EC 2.7.8.2), encoded by CNAG_06543.
- H2O + 1-Radyl-2-acyl-sn-glycero-3-phosphocholine → H+ + Carboxylate + 1-Organyl-2-lyso-sn-glycero-3-phosphocholine in the cytoplasm. plasmanylcholine 2-acylhydrolase (EC 3.1.1.4), encoded by CNAG_02312 or CNAG_00488.
- O-Alkylglycerone phosphate + NADPH + H+ → NADP+ + 1-Alkyl-sn-glycero-3-phosphate in the cytoplasm. rxn06663 (EC 1.1.1.101), encoded by CNAG_03555.
- H2O + 1-(1-Alkenyl)-sn-glycero-3-phosphoethanolamine → H+ + Ethanolamine phosphate + 1-(1-Alkenyl)-sn-glycerol in the nucleus. Lysoplasmalogen ethanolamine phosphohydrolase (EC 3.1.4.-), encoded by CNAG_03078.
- H2O + H+ + 1-(1-Alkenyl)-sn-glycero-3-phosphoethanolamine → Ethanolamine + 1-(1-Alkenyl)-sn-glycero-3-phosphate in the nucleus. 1-(1-Alkenyl)-sn-glycero-3-phosphoethanolamine ethanolaminehydrolase (EC 3.1.4.39), encoded by CNAG_03078.
- O-1-Alk-1-enyl-2-acyl-sn-glycero-3-phosphoethanolamine + H2O → H+ + Carboxylate + 1-(1-Alkenyl)-sn-glycero-3-phosphoethanolamine in the cytoplasm. plasmenylethanolamine 2-acylhydrolase (EC 3.1.1.4), encoded by CNAG_02312 or CNAG_00488.

Genes: CNAG_06812, CNAG_02407, CNAG_06543, CNAG_03555, CNAG_03493, CNAG_07440, CNAG_03078, CNAG_02312, CNAG_00488, CNAG_00365